Archaeal ribosomal proteins in Carboxydocella thermautotrophica 41

Genome GCA_003054495.1 (Clostridia); 2 of 33 orthologous groups present.

- Rpl7Ae, Ribosomal protein L7Ae (RNA K-turn-binding protein) (COG1358): CTH_1561 (AVX31140.1, 99 aa), CTH_2680 (AVX32217.1, 82 aa)
- RPL14A, Ribosomal protein L14E/L6E/L27E (COG2163): CTH_2652 (AVX32189.1, 94 aa)
Not found in this genome: RPP1A (COG2058), RPL13 (COG4352), RPL15A (COG1632), RPL18A (COG1727), RPL19A (COG2147), RPL20A (COG2157), RPL21A (COG2139), RPL24A (COG2075), RPL30E (COG1911), RPL31A (COG2097), Rpl32e (COG1717), RPL34A (COG2174), Rpl35A (COG2451), RPL43A (COG1997), RPL37A (COG2126), RPL39 (COG2167), RPL40A (COG1552), RPL42A (COG1631), RPS3A (COG1890), RPS4A (COG1471), RPS6A (COG2125), RPS8A (COG2007), RPS17A (COG1383), RPS19A (COG2238), RPS24A (COG2004), RPS25 (COG4901), RPS26B (COG4830), RPS27ae (COG1998), RPS27A (COG2051), RPS28A (COG2053), RPS30 (COG4919)
